Fructose and mannose metabolism in Campylobacter gracilis RM3268
Subsystem of AGORA2 Campylobacter gracilis RM3268, a genome-scale metabolic model of Campylobacter gracilis RM3268, version 2.01. It holds 5 reactions and 6 genes.

- D-Fructose 1-phosphate ⇌ Dihydroxyacetone phosphate + D-Glyceraldehyde in the cytosol. D-Fructose 1-Phosphate D-Glyceraldehyde-3-Phosphate-Lyase (EC 4.1.2.13), encoded by g.2260.peg.676.
- ATP + D-Glyceraldehyde → ADP + Glyceraldehyde 3-phosphate + H+ in the cytosol. Triokinase (EC 2.7.1.28), encoded by g.2260.peg.1577.
- GDP + H+ + D-Mannose 1-phosphate → GDP-alpha-D-mannose(2-) + phosphate in the cytosol. Mannose-1-Phosphate Guanylyltransferase (GDP) (EC 2.7.7.22), encoded by g.2260.peg.1248 or g.2260.peg.1248.
- D-Mannose 1-phosphate ⇌ D-Mannose 6-phosphate in the cytosol. Phosphomannomutase (EC 5.4.2.8), encoded by g.2260.peg.1946 or g.2260.peg.1992.
- D-glucose ⇌ D-Fructose in the cytosol. xylose isomerase (EC 5.3.1.5), encoded by g.2260.peg.931.